Organism: Cajanus cajan
Source: PlantRegMap
Method: promoter motif matches that lie in conserved elements or pass the FunTFBS conservation filter

Targets with a functional binding site (FunTFBS) (28):
C.cajan_01773, C.cajan_04095, C.cajan_04207, C.cajan_05279, C.cajan_08096, C.cajan_08583, C.cajan_10703, C.cajan_11176, C.cajan_11304, C.cajan_15352, C.cajan_17579, C.cajan_18268, C.cajan_19726, C.cajan_19966, C.cajan_21248, C.cajan_26193, C.cajan_27530, C.cajan_31004, C.cajan_31481, C.cajan_31482, C.cajan_32036, C.cajan_39392, C.cajan_41237, C.cajan_41999, C.cajan_43475,
C.cajan_43840, C.cajan_44422, C.cajan_45477

Targets with a motif in a conserved element (168):
C.cajan_00289, C.cajan_00294, C.cajan_00799, C.cajan_00817, C.cajan_00838, C.cajan_01040, C.cajan_01056, C.cajan_01348, C.cajan_01368, C.cajan_01670, C.cajan_01705, C.cajan_01706, C.cajan_01749, C.cajan_01857, C.cajan_02252, C.cajan_02503, C.cajan_02670, C.cajan_02738, C.cajan_03079, C.cajan_03192, C.cajan_03573, C.cajan_03622, C.cajan_03623, C.cajan_03979, C.cajan_04017,
C.cajan_05155, C.cajan_05291, C.cajan_05549, C.cajan_05824, C.cajan_05897, C.cajan_05898, C.cajan_05907, C.cajan_06267, C.cajan_06985, C.cajan_07327, C.cajan_07369, C.cajan_07521, C.cajan_07635, C.cajan_07649, C.cajan_07868, C.cajan_07932, C.cajan_08549, C.cajan_08565, C.cajan_08571, C.cajan_08722, C.cajan_08802, C.cajan_08970, C.cajan_09104, C.cajan_09749, C.cajan_09850,
C.cajan_09901, C.cajan_10120, C.cajan_10286, C.cajan_10294, C.cajan_10483, C.cajan_10605, C.cajan_11027, C.cajan_11889, C.cajan_11919, C.cajan_11942, C.cajan_12662, C.cajan_12683, C.cajan_12873, C.cajan_13497, C.cajan_13641, C.cajan_13644, C.cajan_13662, C.cajan_13827, C.cajan_14588, C.cajan_14607, C.cajan_14934, C.cajan_16141, C.cajan_16470, C.cajan_16594, C.cajan_17044,
C.cajan_17200, C.cajan_17218, C.cajan_17448, C.cajan_17832, C.cajan_18083, C.cajan_18757, C.cajan_19028, C.cajan_19076, C.cajan_19581, C.cajan_19719, C.cajan_20039, C.cajan_20560, C.cajan_20761, C.cajan_21215, C.cajan_21471, C.cajan_21530, C.cajan_21641, C.cajan_22207, C.cajan_22412, C.cajan_22913, C.cajan_23523, C.cajan_23837, C.cajan_24163, C.cajan_24650, C.cajan_25155,
C.cajan_25160, C.cajan_25161, C.cajan_25423, C.cajan_25438, C.cajan_25502, C.cajan_25859, C.cajan_26209, C.cajan_26949, C.cajan_27249, C.cajan_28600, C.cajan_29098, C.cajan_29408, C.cajan_29794, C.cajan_29872, C.cajan_30134, C.cajan_30645, C.cajan_30688, C.cajan_30996, C.cajan_31015, C.cajan_31051, C.cajan_31245, C.cajan_31250, C.cajan_31299, C.cajan_31300, C.cajan_31389,
C.cajan_31965, C.cajan_31975, C.cajan_32858, C.cajan_32981, C.cajan_33003, C.cajan_33116, C.cajan_33126, C.cajan_33537, C.cajan_33597, C.cajan_33680, C.cajan_33682, C.cajan_33976, C.cajan_34001, C.cajan_34143, C.cajan_34645, C.cajan_35468, C.cajan_35510, C.cajan_35526, C.cajan_35672, C.cajan_35878, C.cajan_36134, C.cajan_36153, C.cajan_36490, C.cajan_36592, C.cajan_36849,
C.cajan_38000, C.cajan_38078, C.cajan_38189, C.cajan_38601, C.cajan_39023, C.cajan_39150, C.cajan_39762, C.cajan_39936, C.cajan_40558, C.cajan_40611, C.cajan_41528, C.cajan_41844, C.cajan_42353, C.cajan_42467, C.cajan_42748, C.cajan_46853, C.cajan_48036, C.cajan_48475

Regulon: C.cajan_15737 targets
